Butanoate metabolism - Cyanobacterium aponinum
KEGG pathway can00650
Organism: Cyanobacterium aponinum (Prokaryotes > Bacteria > Cyanobacteriota > Cyanobacterium)
Derived from the reference map by orthology, which does not show that the pathway is active here.
Class: Metabolism > Carbohydrate metabolism

GABA (gamma-Aminobutyrate) shunt (module M00027, partly present)
1) L-Glutamate => 4-Aminobutanoate. L-Glutamate <=> 4-Aminobutanoate + CO2 (R00261, EC 4.1.1.15). Catalysed by glutamate decarboxylase: Cyan10605_0221.
2) 4-Aminobutanoate <=> Succinate semialdehyde. Reaction R01648 or R10178. No gene is listed for this step.
3) Succinate semialdehyde => Succinate. Succinate semialdehyde + NAD+ + H2O <=> Succinate + NADH + H+ (R00713, EC 1.2.1.16). Catalysed by succinate-semialdehyde dehydrogenase / glutarate-semialdehyde dehydrogenase: Cyan10605_2411. Alternatively: Succinate semialdehyde + NADP+ + H2O <=> Succinate + NADPH + H+ (R00714, EC 1.2.1.16, 1.2.1.79). Catalysed by succinate-semialdehyde dehydrogenase / glutarate-semialdehyde dehydrogenase: Cyan10605_2411.

Further reactions
Succinate <=> Fumarate. Quinone + Succinate <=> Hydroquinone + Fumarate (R02164, EC 1.3.5.1). Catalysed by succinate dehydrogenase flavoprotein subunit: Cyan10605_2763; succinate dehydrogenase iron-sulfur subunit: Cyan10605_0761; succinate dehydrogenase cytochrome b subunit: Cyan10605_0341.
Pyruvate => Acetyl-CoA. Acetyl-CoA + Formate <=> CoA + Pyruvate (R00212, EC 2.3.1.54). Catalysed by formate C-acetyltransferase: Cyan10605_1890.
Pyruvate => (S)-2-Acetolactate. (S)-2-Acetolactate + CO2 <=> 2 Pyruvate (R00226, EC 2.2.1.6). Catalysed by acetolactate synthase I/II/III large subunit: Cyan10605_0112, Cyan10605_2767; acetolactate synthase I/III small subunit: Cyan10605_1289.
Butanal => Butanoyl-CoA. Butanal + CoA + NAD+ <=> Butanoyl-CoA + NADH + H+ (R01172, EC 1.2.1.10). Catalysed by acetaldehyde dehydrogenase / alcohol dehydrogenase: Cyan10605_3354.
